MYB59 targets
Arabidopsis thaliana, PlantRegMap

Transcription factor gene: AT5G59780

Targets with a motif in open or footprinted chromatin (69):
AGT2 5PTASE11 PANK2 CIPK23 AT2G29620 AT1G31620 AT1G76170 AT1G77260 AT5G10190 RUP1 AT1G15002 SAUR63 AT3G10680 AT3G49950 SOS5 AT1G73530 AT3G57890 AT5G12410 AT1G64910 AT4G00695 AT1G29500 AT1G17285 RS40 MEI1 AT1G13520
AT2G28940 AT2G35380 NF-YA7 VAP27-1 AT5G64650 TRM9 PHF1 MTHFR1 AT5G41110 FLR1 AT1G60010 AT3G07720 AT2G46550 TPS1 AT3G07710 CTC1 AT1G05380 AT1G02020 AT5G66820 TET14 CYP81D5 AT3G23300 NAP7 AT5G46150 AT3G07010
AT3G56740 AT3G55180 DL1E AT3G46270 AT3G55170 AT3G09980 AT5G38050 AT2G21430 AT3G22436 BASS2 NUDT24 AT3G05640 PREP2 AT3G20390 AT4G34790 SSP4b AT1G48280 UBC34 iqd8
